MapMan bin: External stimuli response > salinity > gibberellin-abscisic acid signalling pathways crosstalk > transcription factor (DELLA)
Species: Oryza sativa ssp. japonica
Database: MapMan bin assignment (PLAZA 5.0)
Identifier: 26.6.2.1
Parent bin: External stimuli response > salinity > gibberellin-abscisic acid signalling pathways crosstalk

Genes assigned to this bin (2):
- LOC4325922 (DELLA protein SLN1)
- LOC4333860 (DELLA protein SLR1-like)
